Isopentenyl diphosphate biosynthesis via mevalonate pathway in Cepphus grylle

Class: Isoprenoid biosynthesis. Proteins placed by automatic annotation (unreviewed entries).

Sub-pathway: isopentenyl diphosphate from (R)-mevalonate
Step 1 of 3: mevalonate kinase (EC 2.7.1.36). Genes: Mvk (CEPGRY_R10054, A0A7L3RVX2)
  (R)-mevalonate + ATP = (R)-5-phosphomevalonate + ADP + H(+) [RHEA:17065]

Not placed at a step:
Other members. Genes: Pmvk (CEPGRY_R08941, A0A7L3S0J5)
